Organism: Pyrobaculum aerophilum IM2, genome GCF_000007225.1 (Crenarchaeota); 30 of 33 orthologous groups of one pathway present.

- Rpl7Ae, Ribosomal protein L7Ae (RNA K-turn-binding protein) (COG1358): PAE_RS11450 (WP_011009325.1, 151 aa)
- RPP1A, Ribosomal protein L12E/L44/L45/RPP1/RPP2 (COG2058): PAE_RS05595 (WP_011008145.1, 110 aa)
- RPL14A, Ribosomal protein L14E/L6E/L27E (COG2163): PAE_RS02760 (WP_011007553.1, 103 aa)
- RPL15A, Ribosomal protein L15E (COG1632): PAE_RS05340 (WP_011008095.1, 159 aa), PAE_RS06020 (WP_011008235.1, 191 aa)
- RPL18A, Ribosomal protein L18E (COG1727): PAE_RS02055 (WP_011007413.1, 122 aa)
- RPL19A, Ribosomal protein L19E (COG2147): PAE_RS06905 (WP_011008416.1, 147 aa)
- RPL20A, Ribosomal protein L20A (L18A) (COG2157): PAE_RS10515 (WP_011009137.1, 78 aa)
- RPL21A, Ribosomal protein L21E (COG2139): PAE_RS11390 (WP_011009314.1, 100 aa)
- RPL24A, Ribosomal protein L24E (COG2075): PAE_RS11445 (WP_011009324.1, 58 aa)
- RPL30E, Ribosomal protein L30E (COG1911): PAE_RS02035 (WP_011007409.1, 102 aa)
- RPL31A, Ribosomal protein L31E (COG2097): PAE_RS10505 (WP_011009135.1, 91 aa)
- Rpl32e, Ribosomal protein L32E (COG1717): PAE_RS06900 (WP_011008415.1, 152 aa)
- RPL34A, Ribosomal protein L34E (COG2174): PAE_RS10995 (WP_011009237.1, 84 aa)
- RPL43A, Ribosomal protein L37AE/L43A (COG1997): PAE_RS07300 (WP_116421403.1, 101 aa)
- RPL37A, Ribosomal protein L37E (COG2126): PAE_RS02500 (WP_258870300.1, 46 aa)
- RPL40A, Ribosomal protein L40E (COG1552): PAE_RS11105 (WP_011009259.1, 53 aa)
- RPL42A, Ribosomal protein L44E (COG1631): PAE_RS10265 (WP_011009094.1, 91 aa)
- RPS3A, Ribosomal protein S3AE (COG1890): PAE_RS11870 (WP_011009409.1, 221 aa)
- RPS4A, Ribosomal protein S4E (COG1471): PAE_RS11300 (WP_011009296.1, 238 aa)
- RPS6A, Ribosomal protein S6E (S10) (COG2125): PAE_RS04900 (WP_011007997.1, 148 aa)
- RPS8A, Ribosomal protein S8E (COG2007): PAE_RS11375 (WP_011009311.1, 131 aa)
- RPS17A, Ribosomal protein S17E (COG1383): PAE_RS02555 (WP_011007511.1, 71 aa)
- RPS19A, Ribosomal protein S19E (S16A) (COG2238): PAE_RS10290 (WP_011009099.1, 158 aa)
- RPS24A, Ribosomal protein S24E (COG2004): PAE_RS08135 (WP_011008659.1, 121 aa)
- RPS25, Ribosomal protein S25e (COG4901): PAE_RS07235 (WP_011008483.1, 110 aa)
- RPS26B, Ribosomal protein S26e (COG4830): PAE_RS07160 (WP_011008468.1, 98 aa)
- RPS27ae, Ribosomal protein S27AE (COG1998): PAE_RS08130 (WP_011008658.1, 65 aa)
- RPS27A, Ribosomal protein S27E (COG2051): PAE_RS10260 (WP_011009093.1, 67 aa)
- RPS28A, Ribosomal protein S28E/S33 (COG2053): PAE_RS11440 (WP_011009323.1, 77 aa)
- RPS30, Ribosomal protein S30 (COG4919): PAE_RS08205 (WP_011008673.1, 55 aa)
Not found in this genome: RPL13 (COG4352), Rpl35A (COG2451), RPL39 (COG2167)

Pathway or system: Archaeal ribosomal proteins.
